phospholipid desaturation

Organism: Corchorus capsularis
Source: CcapsularisCyc enzyme list, placed on PMN pathways by enzyme name (computationally predicted pathway/genome database)

Identifier: PWY-762
Synonyms: fatty acid desaturation; polyunsaturated phospholipid biosynthesis
Pathway class: Phospholipid Biosynthesis
Evidence in the reference record: experimental
References: PMID 10677432

Summary (from the reference record of this pathway):
Fatty acids constitute a major component of plant membranes in the form of glycerolipids, mainly phosphoglycerolipids and glycosylglycerolipids. The majority of them have C16 or C18 carbon chains and are attached to the sn-1 and sn-2 positions of the glycerol backbone. In Arabidopsis, the major fatty acids are C16:0, C16:1, C16:2, C16:3, C18:1, C18:2, and C18:3. Unsaturated fatty acids are significant to membrane functions such as photosynthesis and cold tolerance. C16:3 and C18:3 together make up more than 90% of the fatty acid content of monogalactosyldiacylglycerol (MGDG), a major glycosylglycerolipid of leaf chloroplast membranes. C18:1 is desaturated from C18:0 in the form of stearoyl-ACP (oleate biosynthesis I (plants)) and is subsequently incorporated into glycerolipids. The rest of the unsaturated fatty acids, C16:1, C16:2, C16:3, C18:2 and C18:3, on the other hand, are desaturated from C16:0 or C18:1 after C16:0 and C18:1 are incorporated into glycerolipids. These latter desaturation processes are catalyzed by membrane-bound fatty acid desaturases, and occur in chloroplasts and ER. Fatty acid desaturation is best studied in Arabidopsis using desaturase mutants. The desaturation of phosphatidylglycerol occurs in the chloroplast, and the desaturation of phosphatidylcholine occurs in the ER. Note that desaturation occurs on both sn-1 and sn-2 acyl chains, and that the order of the desaturation steps on one chain versus the other is not known. Here, all the possible steps are presented.

Reaction steps:
1. 1-oleoyl-2-oleoyl-phosphatidylcholine + dioxygen + 2 ferrocytochrome b5 + 2 H+ => 1-linoleoyl-2-oleoyl-phosphatidylcholine + 2 H2O + 2 ferricytochrome b5 (EC 1.14.19.22; RXN-8320)
   no enzyme is linked to this step in the database
2. 1-linoleoyl-2-oleoyl-phosphatidylcholine + dioxygen + 2 ferrocytochrome b5 + 2 H+ => 1-α-linolenoyl-2-oleoyl-phosphatidylcholine + 2 H2O + 2 ferricytochrome b5 (EC 1.14.19.25; RXN-8321)
   no enzyme is linked to this step in the database
3. 1-α-linolenoyl-2-oleoyl-phosphatidylcholine + dioxygen + 2 ferrocytochrome b5 + 2 H+ => 1-α-linolenoyl-2-linoleoyl-phosphatidylcholine + 2 H2O + 2 ferricytochrome b5 (EC 1.14.19.22; RXN-8330)
   no enzyme is linked to this step in the database
4. 1-oleoyl-2-oleoyl-phosphatidylcholine + dioxygen + 2 ferrocytochrome b5 + 2 H+ => 1-oleoyl-2-linoleoyl-phosphatidylcholine + 2 H2O + 2 ferricytochrome b5 (EC 1.14.19.22; RXN-8327)
   no enzyme is linked to this step in the database
5. 1-oleoyl-2-linoleoyl-phosphatidylcholine + dioxygen + 2 ferrocytochrome b5 + 2 H+ => 1-linoleoyl-2-linoleoyl-phosphatidylcholine + 2 H2O + 2 ferricytochrome b5 (EC 1.14.19.22; RXN-8322)
   no enzyme is linked to this step in the database
6. 1-linoleoyl-2-linoleoyl-phosphatidylcholine + dioxygen + 2 ferrocytochrome b5 + 2 H+ => 1-α-linolenoyl-2-linoleoyl-phosphatidylcholine + 2 H2O + 2 ferricytochrome b5 (EC 1.14.19.25; RXN-8323)
   no enzyme is linked to this step in the database
7. 1-α-linolenoyl-2-linoleoyl-phosphatidylcholine + dioxygen + 2 ferrocytochrome b5 + 2 H+ => 1-α-linolenoyl-2-α-linolenoyl-phosphatidylcholine + 2 H2O + 2 ferricytochrome b5 (EC 1.14.19.25; RXN-8331)
   no enzyme is linked to this step in the database
   follows step 3
8. 1-oleoyl-2-linoleoyl-phosphatidylcholine + dioxygen + 2 ferrocytochrome b5 + 2 H+ => 1-oleoyl-2-α-linolenoyl-phosphatidylcholine + 2 H2O + 2 ferricytochrome b5 (EC 1.14.19.25; RXN-8326)
   no enzyme is linked to this step in the database
   follows step 4
9. 1-oleoyl-2-α-linolenoyl-phosphatidylcholine + dioxygen + 2 ferrocytochrome b5 + 2 H+ => 1-linoleoyl-2-α-linolenoyl-phosphatidylcholine + 2 H2O + 2 ferricytochrome b5 (EC 1.14.19.22; RXN-8324)
   no enzyme is linked to this step in the database
10. 1-linoleoyl-2-oleoyl-phosphatidylcholine + dioxygen + 2 ferrocytochrome b5 + 2 H+ => 1-linoleoyl-2-linoleoyl-phosphatidylcholine + 2 H2O + 2 ferricytochrome b5 (EC 1.14.19.22; RXN-8328)
   no enzyme is linked to this step in the database
   follows step 1
11. 1-linoleoyl-2-linoleoyl-phosphatidylcholine + dioxygen + 2 ferrocytochrome b5 + 2 H+ => 1-linoleoyl-2-α-linolenoyl-phosphatidylcholine + 2 H2O + 2 ferricytochrome b5 (EC 1.14.19.25; RXN-8329)
   no enzyme is linked to this step in the database
   follows step 5
12. 1-linoleoyl-2-α-linolenoyl-phosphatidylcholine + dioxygen + 2 ferrocytochrome b5 + 2 H+ => 1-α-linolenoyl-2-α-linolenoyl-phosphatidylcholine + 2 H2O + 2 ferricytochrome b5 (EC 1.14.19.25; RXN-8325)
   no enzyme is linked to this step in the database
   follows step 9
13. 1-oleoyl-2-palmitoyl-phosphatidylglycerol + dioxygen + 2 reduced ferredoxin [iron-sulfur] cluster + 2 H+ => 1-linoleoyl-2-palmitoyl-phosphatidylglycerol + 2 H2O + 2 oxidized ferredoxin [iron-sulfur] cluster (EC 1.14.19.23; RXN-8316)
   enzyme: 1-18:1-2-16:0-phosphatidylglycerol desaturase, encoded by CCACVL1_12847
14. 1-linoleoyl-2-palmitoyl-phosphatidylglycerol + dioxygen + 2 reduced ferredoxin [iron-sulfur] cluster + 2 H+ => 1-α-linolenoyl-2-palmitoyl-phosphatidylglycerol + 2 H2O + 2 oxidized ferredoxin [iron-sulfur] cluster (EC 1.14.19.35; RXN-8317)
   enzyme: 1-18:2-2-16:0-phosphatidylglycerol desaturase, encoded by CCACVL1_12847
15. 1-α-linolenoyl-2-palmitoyl-phosphatidylglycerol + dioxygen + 2 reduced ferredoxin [iron-sulfur] cluster + 2 H+ => 1-α-linolenoyl-2-(3E)-hexadecenoyl-phosphatidylglycerol + 2 H2O + 2 oxidized ferredoxin [iron-sulfur] cluster (EC 1.14.19.43; RXN-8319)
   enzyme: 1-18:3-2-16:0-phosphatidylglycerol desaturase, encoded by CCACVL1_12847
16. 1-oleoyl-2-palmitoyl-phosphatidylglycerol + dioxygen + 2 reduced ferredoxin [iron-sulfur] cluster + 2 H+ => 1-oleoyl-2-(3E)-hexadecenoyl-phosphatidylglycerol + 2 H2O + 2 oxidized ferredoxin [iron-sulfur] cluster (EC 1.14.19.43; RXN-1725)
   enzyme: 1-18:1-2-16:0-phosphatidylglycerol desaturase, encoded by CCACVL1_12847
17. 1-oleoyl-2-(3E)-hexadecenoyl-phosphatidylglycerol + dioxygen + 2 reduced ferredoxin [iron-sulfur] cluster + 2 H+ => 1-linoleoyl-2-(3E)-hexadecenoyl-phosphatidylglycerol + 2 H2O + 2 oxidized ferredoxin [iron-sulfur] cluster (EC 1.14.19.23; RXN-1726)
   no enzyme is linked to this step in the database
18. 1-linoleoyl-2-palmitoyl-phosphatidylglycerol + dioxygen + 2 reduced ferredoxin [iron-sulfur] cluster + 2 H+ => 1-linoleoyl-2-(3E)-hexadecenoyl-phosphatidylglycerol + 2 H2O + 2 oxidized ferredoxin [iron-sulfur] cluster (EC 1.14.19.43; RXN-8318)
   enzyme: 1-18:2-2-16:0-phosphatidylglycerol desaturase, encoded by CCACVL1_12847
   follows step 13
19. 1-linoleoyl-2-(3E)-hexadecenoyl-phosphatidylglycerol + dioxygen + 2 reduced ferredoxin [iron-sulfur] cluster + 2 H+ => 1-α-linolenoyl-2-(3E)-hexadecenoyl-phosphatidylglycerol + 2 H2O + 2 oxidized ferredoxin [iron-sulfur] cluster (EC 1.14.19.35; RXN-1727)
   no enzyme is linked to this step in the database
   follows step 17
20. 1-palmitoyl-2-oleoyl-phosphatidylcholine + dioxygen + 2 ferrocytochrome b5 + 2 H+ => 1-palmitoyl-2-linoleoyl-phosphatidylcholine + 2 H2O + 2 ferricytochrome b5 (EC 1.14.19.22; RXN-8360)
   no enzyme is linked to this step in the database
21. 1-palmitoyl-2-linoleoyl-phosphatidylcholine + dioxygen + 2 ferrocytochrome b5 + 2 H+ => 1-palmitoyl-2-α-linolenoyl-phosphatidylcholine + 2 H2O + 2 ferricytochrome b5 (EC 1.14.19.25; RXN-8361)
   no enzyme is linked to this step in the database

Genes (1): CCACVL1_12847
